IMP biosynthesis via salvage pathway in Suhomyces tanzawaensis NRRL Y-17324

Class: Purine metabolism. Proteins placed by automatic annotation (unreviewed entries).

Other members. Genes: CANTADRAFT_44002 (A0A1E4SQP6)
